Phytoene biosynthesis in Dacryopinax primogenitus

Class: Carotenoid biosynthesis. Proteins placed by automatic annotation (unreviewed entries).

Sub-pathway: all-trans-phytoene from geranylgeranyl diphosphate
Step 1 of 1: 15-cis-phytoene synthase (EC 2.5.1.32); lycopene beta-cyclase (EC 5.5.1.19). Genes: DACRYDRAFT_23883 (M5G698)
  2 (2E,6E,10E)-geranylgeranyl diphosphate = 15-cis-phytoene + 2 diphosphate [RHEA:34475]
  all-trans-lycopene = gamma-carotene [RHEA:32219]
  gamma-carotene = all-trans-beta-carotene [RHEA:32239]
